# Amino acid metabolism > biosynthesis > glutamate family > histidine > histidinol-phosphate phosphatase

Organism: Davidia involucrata
Source: MapMan bin assignment (PLAZA 5.0)

Genes assigned to this bin (2):
- Dinv23488
- Dinv42038

Identifier: 4.1.1.2.8
Parent bin: Amino acid metabolism > biosynthesis > glutamate family > histidine
